L-threonine degradation via propanoate pathway in Anaerovibrio slackiae

Class: Amino-acid degradation. Proteins placed by automatic annotation (unreviewed entries).

Sub-pathway: propanoate from L-threonine
Step 1 of 4: threonine ammonia-lyase (EC 4.3.1.19). Genes: FYJ84_05685 (A0A6I2UF42)
  L-threonine = 2-oxobutanoate + NH4(+) [RHEA:22108]
